Organism: Rattus norvegicus (translated from human by orthology)
Evidence: text mining, prediction, high-throughput screens or automatic expansion of pathway diagrams; not curated as such by hand

Text-mined or predicted regulation:
Egf acts on [this gene product] [BEL-Large-Corpus; PMID 17081983]
E2f4 regulates transcription of [this gene product] [ENCODE-proximal, HTRIdb, PAZAR, DoRothEA confidence D; PMID 17531812]
Transcription factors without a cited paper, each regulates transcription of [this gene product]: A0A8I5ZMQ8 [ENCODE-proximal, PAZAR, DoRothEA confidence D]; A6IQQ6, A6JIQ4, A6JL60, A6KIC0, Atf2, Etv1, Etv4, Nrif1, Tbp, Tgif2 [ReMap, DoRothEA confidence D]; A6JMJ5 [ENCODE-proximal]; Egr1, Esr1, Ets1, Foxa1, Hnf4a, Tfap2c, Zfp263 [PAZAR, DoRothEA confidence D]; Foxp1 [JASPAR, PAZAR, DoRothEA confidence C]; Gata3 [HOCOMOCO, PAZAR, DoRothEA confidence C]; Mxi1, Tfdp1 [ARACNe-GTEx, ReMap, DoRothEA confidence C]; Setdb1 [ENCODE-proximal, ReMap, DoRothEA confidence D]

Target: Gorasp2
Identifier: A0A8I6A616